Pathway: C5-Branched dibasic acid metabolism - Bacillus arachidis
KEGG pathway bard00660
Organism: Bacillus arachidis (Prokaryotes > Bacteria > Bacilli > Bacillus)
The steps and any description are KEGG's general ones. This genome's genes are matched to them by orthology.
Class: Metabolism > Carbohydrate metabolism

## Isoleucine biosynthesis, pyruvate => 2-oxobutanoate (module M00535, partly present)
Step 1: Pyruvate => (R)-2-Methylmalate. Reaction R07399. No gene is listed for this step.
Step 2: (R)-2-Methylmalate <=> 2-Methylmaleate. (R)-2-Methylmalate <=> 2-Methylmaleate + H2O (R03896, EC 4.2.1.35). Catalysed by 3-isopropylmalate/(R)-2-methylmalate dehydratase large subunit: leuC (QRY57_08780); 3-isopropylmalate/(R)-2-methylmalate dehydratase small subunit: leuD (QRY57_08785).
Step 3: 2-Methylmaleate <=> D-erythro-3-Methylmalate. 2-Methylmaleate + H2O <=> D-erythro-3-Methylmalate (R03898, EC 4.2.1.35). Catalysed by 3-isopropylmalate/(R)-2-methylmalate dehydratase large subunit: leuC; 3-isopropylmalate/(R)-2-methylmalate dehydratase small subunit: leuD.
Step 4: D-erythro-3-Methylmalate <=> 2-Oxobutanoate. 2-Oxobutanoate + CO2 + NADH + H+ <=> D-erythro-3-Methylmalate + NAD+ (R00994, EC 1.1.1.85). Catalysed by 3-isopropylmalate dehydrogenase: leuB (QRY57_08775).

## Further reactions
Pyruvate => (S)-2-Acetolactate. (S)-2-Acetolactate + CO2 <=> 2 Pyruvate (R00226, EC 2.2.1.6). Catalysed by acetolactate synthase I/II/III large subunit: ilvB (QRY57_08755), ilvB (QRY57_10380); acetolactate synthase I/III small subunit: ilvN (QRY57_08760), QRY57_10385.
Itaconate <=> Itaconyl-CoA. ATP + Itaconate + CoA <=> ADP + Orthophosphate + Itaconyl-CoA (R02404, EC 6.2.1.5). Catalysed by succinyl-CoA synthetase alpha subunit: sucD (QRY57_18945); succinyl-CoA synthetase beta subunit: sucC (QRY57_18950).

## Compounds on the reference map, across all species
Pyruvate; Acetyl-CoA; L-Glutamate; 2-Oxoglutarate; Acetate; Glyoxylate; Propanoyl-CoA; 2-Oxobutanoate; cis-Aconitate; Itaconate; Itaconyl-CoA; 4-Methylene-L-glutamate; (R)-Acetoin; (3S)-Citramalyl-CoA; 4-Methylene-L-glutamine; Mesaconate; 2-Methylmaleate; trans-Aconitate; (R)-2-Methylmalate; (S)-2-Methylmalate; 2-Hydroxyglutarate; Propanoyl phosphate; L-threo-3-Methylaspartate; (S)-2-Acetolactate; L-erythro-3-Methylmalyl-CoA; 2-Methylfumaryl-CoA; L-threo-3-Methylmalate; Methyloxaloacetate; D-threo-3-Methylmalate; D-erythro-3-Methylmalate; Parapyruvate; 4-Hydroxy-4-methylglutamate; 4-Methylene-2-oxoglutarate; 4-Methyl-L-glutamate; 2-Hydroxyparaconate

## Related pathways
Glycolysis / Gluconeogenesis; Citrate cycle (TCA cycle); Alanine, aspartate and glutamate metabolism; Valine, leucine and isoleucine biosynthesis; Pyruvate metabolism; Propanoate metabolism; Nicotinate and nicotinamide metabolism
